Pathway: Cytosolic DNA-sensing pathway - Dermochelys coriacea (leatherback sea turtle)
KEGG pathway dcc04623
Organism: Dermochelys coriacea (leatherback sea turtle) (Eukaryotes > Animals > Reptiles > Testudines)
Derived from the reference map by orthology, which does not show that the pathway is active here.
Class: Organismal Systems > Immune system

Interactions and regulation (reference wiring, genes placed by orthology):
DNASE2/DNASE2B indirectly inhibits DNA.
DNA activates CGAS/119845281 [CGAS], ZBP1 and DDX41.
DNA indirectly activates RIGI.
DDX41 activates STING1.
CGAS/119845281 [CGAS] induces expression of Cyclic GMP-AMP.
Cyclic GMP-AMP activates STING1 by binding.
RIGI activates MAVS.
MAVS indirectly activates NFKB1/RELA.
MAVS binds STING1.
NFKB1/RELA induces expression of IL6.
ZBP1 activates TBK1 and IKBKE.
ZBP1 binds IRF3, IRF7, RIPK1 and RIPK3.
IKBKE binds IRF7 and IRF3.
IRF3 induces expression of 119854558 [IFNA] group (119854558 [IFNA], 119855399 [IFNA], 119856142 [IFNA], 119856222 [IFNA], 119856313 [IFNA]).
IRF7 induces expression of 119854558 [IFNA] group.
TBK1 binds IRF3 and IRF7.
RIPK1 activates IKBKG/CHUK/IKBKB by phosphorylation.
IKBKG/CHUK/IKBKB phosphorylates NFKBIB/NFKBIA.
NFKBIB/NFKBIA dissociates from NFKB1/RELA.
NFKB1/RELA induces expression of 119844616 [CCL4]/119844643 [CCL4], 119844629 [CCL5] and 119855164 [CXCL10].
ZBP1 activates the complex of RIPK3 + RIPK1 + FADD + 119856563 [PYCARD]/122460573 [PYCARD] + 119844751 [CASP1] + 119863520 [CASP8]/119863564 [CASP8].
SAMHD1 indirectly inhibits DNA.
ADAR indirectly inhibits DNA.
The complex of ZDHHC1/119852235 [ZDHHC1_11] + STING1 activates TBK1 and IKBKE.
RIPK3 activates MLKL.
119856967 [NLRP3] activates the complex of RIPK3 + RIPK1 + FADD + 119856563 [PYCARD]/122460573 [PYCARD] + 119844751 [CASP1] + 119863520 [CASP8]/119863564 [CASP8].
119863520 [CASP8]/119863564 [CASP8] activates CASP3/CASP7/119848723 [CASP7].
CASP3/CASP7/119848723 [CASP7] activates GSDME.
119844751 [CASP1] activates 119848579 [IL1B]/119848666 [IL1B] and 119846635 [IL18].

Genes:
DNASE2 (119846005): LOW QUALITY PROTEIN: deoxyribonuclease-2-alpha [K01158; EC 3.1.22.1]
DNASE2B (119860347): deoxyribonuclease-2-beta isoform X1 [K01158; EC 3.1.22.1]
119844751: caspase-1-like isoform X1 [K01370; EC 3.4.22.36]
CASP3 (119854273): caspase-3 [K02187; EC 3.4.22.56]
FADD (119857192): FAS-associated death domain protein [K02373]
NFKB1 (119854760): LOW QUALITY PROTEIN: nuclear factor NF-kappa-B p105 subunit [K02580]
NFKBIB (119847094): NF-kappa-B inhibitor beta [K02581]
RIPK1 (119851333): receptor-interacting serine/threonine-protein kinase 1 [K02861; EC 2.7.11.1]
119847414: DNA-directed RNA polymerases I, II, and III subunit RPABC5 [K03007]
POLR2L (119857231): DNA-directed RNA polymerases I, II, and III subunit RPABC5 [K03007]
POLR2K (119851119): DNA-directed RNA polymerases I, II, and III subunit RPABC4 [K03009]
POLR2E (119848362): DNA-directed RNA polymerases I, II, and III subunit RPABC1 [K03013]
POLR2F (119856187): DNA-directed RNA polymerases I, II, and III subunit RPABC2 [K03014]
POLR2H (119861704): DNA-directed RNA polymerases I, II, and III subunit RPABC3 [K03016]
POLR3A (119859131): DNA-directed RNA polymerase III subunit RPC1 isoform X1 [K03018; EC 2.7.7.6]
POLR3K (119862050): DNA-directed RNA polymerase III subunit RPC11 [K03019]
119861412: DNA-directed RNA polymerases I and III subunit RPAC2 [K03020]
POLR3B (119850117): LOW QUALITY PROTEIN: DNA-directed RNA polymerase III subunit RPC2 [K03021; EC 2.7.7.6]
POLR3H (119849682): DNA-directed RNA polymerase III subunit RPC8 [K03022]
POLR3C (119847755): DNA-directed RNA polymerase III subunit RPC3 [K03023]
POLR3GL (119848123): DNA-directed RNA polymerase III subunit RPC7 [K03024]
POLR3G (119855748): DNA-directed RNA polymerase III subunit RPC7 [K03024]
POLR3F (119853648): DNA-directed RNA polymerase III subunit RPC6 [K03025]
POLR3D (119848767): DNA-directed RNA polymerase III subunit RPC4 [K03026]
POLR1C (119852852): DNA-directed RNA polymerases I and III subunit RPAC1 [K03027]
119848723: caspase-7-like [K04397; EC 3.4.22.60]
CASP7 (119858700): caspase-7 isoform X1 [K04397; EC 3.4.22.60]
119863520: caspase-8-like isoform X1 [K04398; EC 3.4.22.61]
119863564: caspase-8-like isoform X2 [K04398; EC 3.4.22.61]
CHUK (119858630): inhibitor of nuclear factor kappa-B kinase subunit alpha [K04467; EC 2.7.11.10]
119848579: interleukin 1 beta [K04519]
119848666: interleukin 1 beta [K04519]
NFKBIA (119858045): NF-kappa-B inhibitor alpha [K04734]
RELA (119858230): transcription factor p65 isoform X1 [K04735]
IL6 (119851076): interleukin-6 [K05405]
TBK1 (119850024): serine/threonine-protein kinase TBK1 isoform X1 [K05410; EC 2.7.11.10]
IRF3 (119847218): interferon regulatory factor 3 isoform X1 [K05411]
119854558: interferon alpha [K05414]
119855399: interferon alpha [K05414]
119856142: interferon alpha [K05414]
119856222: interferon alpha [K05414]
119856313: interferon alpha [K05414]
119846635: interleukin 18 [K05482]
IKBKB (119848740): inhibitor of nuclear factor kappa-B kinase subunit beta isoform X3 [K07209; EC 2.7.11.10]
IKBKG (119847100): NF-kappa-B essential modulator isoform X1 [K07210]
IKBKE (119846207): inhibitor of nuclear factor kappa-B kinase subunit epsilon isoform X1 [K07211; EC 2.7.11.10]
RIPK3 (119841926): receptor-interacting serine/threonine-protein kinase 3 isoform X1 [K08847; EC 2.7.11.1]
MLKL (119841218): mixed lineage kinase domain-like protein [K08849; EC 2.7.11.1]
IRF7 (119857432): LOW QUALITY PROTEIN: interferon regulatory factor 7 [K09447]
119844629: C-C motif chemokine 5 [K12499]
RIGI (119856319): LOW QUALITY PROTEIN: antiviral innate immune response receptor RIG-I [K12646; EC 5.6.2.6]
MAVS (119854309): mitochondrial antiviral-signaling protein isoform X1 [K12648]
STING1 (119860452): stimulator of interferon genes protein [K12654]
119855164: C-X-C motif chemokine 10 [K12671]
119856563: apoptosis-associated speck-like protein containing a CARD isoform X2 [K12799]
122460573: apoptosis-associated speck-like protein containing a CARD [K12799]
119856967: NACHT, LRR and PYD domains-containing protein 3 [K12800]
119844616: C-C motif chemokine 4-like [K12964]
119844643: C-C motif chemokine 4-like [K12964]
ZBP1 (119842408): Z-DNA binding protein 1 [K12965]
ADAR (119847935): double-stranded RNA-specific adenosine deaminase isoform X1 [K12968; EC 3.5.4.37]
DDX41 (119860243): probable ATP-dependent RNA helicase DDX41 isoform X1 [K13116; EC 5.6.2.7]
POLR3E (119862479): DNA-directed RNA polymerase III subunit RPC5 [K14721]
G3BP1 (119859963): ras GTPase-activating protein-binding protein 1 isoform X1 [K17265; EC 5.6.2.5, 5.6.2.3]
119845281: cyclic GMP-AMP synthase-like [K17834; EC 2.7.7.86]
CGAS (119853169): cyclic GMP-AMP synthase [K17834; EC 2.7.7.86]
ZDHHC1 (119841345): palmitoyltransferase ZDHHC1 isoform X1 [K20027; EC 2.3.1.225]
119852235: palmitoyltransferase ZDHHC11-like isoform X1 [K20027; EC 2.3.1.225]
GSDME (119851374): gasdermin-E [K22146]
SAMHD1 (119841765): deoxynucleoside triphosphate triphosphohydrolase SAMHD1 [K22544; EC 3.1.5.-]
